Protoporphyrin-IX biosynthesis in Halorarum halophilum

Class: Porphyrin-containing compound metabolism. Proteins placed by automatic annotation (unreviewed entries).

Sub-pathway: 5-aminolevulinate from L-glutamyl-tRNA(Glu)
Step 1 of 2: glutamyl-tRNA reductase (EC 1.2.1.70). Genes: hemA (HUG10_09270, A0A7D5GHP8)
  (S)-4-amino-5-oxopentanoate + tRNA(Glu) + NADP(+) = L-glutamyl-tRNA(Glu) + NADPH + H(+) [RHEA:12344]
Step 2 of 2: glutamate-1-semialdehyde 2,1-aminomutase (EC 5.4.3.8). Genes: hemL (HUG10_12895, A0A7D5GYA1)
  (S)-4-amino-5-oxopentanoate = 5-aminolevulinate [RHEA:14265]

Sub-pathway: coproporphyrinogen-III from 5-aminolevulinate
Step 1 of 4: porphobilinogen synthase (EC 4.2.1.24). Genes: hemB (HUG10_12765, A0A7D5GCN4)
  2 5-aminolevulinate = porphobilinogen + 2 H2O + H(+) [RHEA:24064]
